Organism: Glaesserella australis. Proteins placed by automatic annotation (unreviewed entries).

Member: molybdopterin synthase (EC 2.8.1.12). Genes: C5N92_05030 (A0A328BZR4)
  2 [molybdopterin-synthase sulfur-carrier protein]-C-terminal-Gly-aminoethanethioate + cyclic pyranopterin phosphate + H2O = molybdopterin + 2 [molybdopterin-synthase sulfur-carrier protein]-C-terminal Gly-Gly + 2 H(+) [RHEA:26333]
Member: molybdopterin adenylyltransferase (EC 2.7.7.75). Genes: C5N92_06575 (A0A328C0I4)
  molybdopterin + ATP + H(+) = adenylyl-molybdopterin + diphosphate [RHEA:31331]
Member: molybdopterin molybdotransferase (EC 2.10.1.1). Genes: C5N92_01060 (A0A328BZA0)
  adenylyl-molybdopterin + molybdate = Mo-molybdopterin + AMP + H(+) [RHEA:35047]
Member: GTP 3',8-cyclase (EC 4.1.99.22). Genes: moaA (C5N92_05045, A0A328C1Q8)
  GTP + AH2 + S-adenosyl-L-methionine = (8S)-3',8-cyclo-7,8-dihydroguanosine 5'-triphosphate + 5'-deoxyadenosine + L-methionine + A + H(+) [RHEA:49576]
Member: cyclic pyranopterin monophosphate synthase (EC 4.6.1.17). Genes: moaC (C5N92_05040, A0A328BY49)
  (8S)-3',8-cyclo-7,8-dihydroguanosine 5'-triphosphate = cyclic pyranopterin phosphate + diphosphate [RHEA:49580]
Other members. Genes: C5N92_05035 (A0A328BXC7)

Pathway: molybdopterin biosynthesis (cofactor biosynthesis) in Glaesserella australis.
